A KEGG organism pathway
Organism: Tenacibaculum vairaonense (Prokaryotes > Bacteria > Bacteroidota > Tenacibaculum)
Derived from the reference map by orthology, which does not show that the pathway is active here.
Only part of this genome's gene assignments is listed here.

[Reactions]
* Palmitoyl-CoA => Hexadecanoic acid. Palmitoyl-CoA + H2O <=> CoA + Hexadecanoic acid (R01274, EC 3.1.2.20). Catalysed by acyl-CoA thioesterase II: tesB (T19A02B_3171).

The pathway described above: Biosynthesis of unsaturated fatty acids - Tenacibaculum vairaonense
KEGG pathway tvai01040
Class: Metabolism > Lipid metabolism
